# DNA replication - Chitinophaga oryzae
KEGG pathway coy03030
Organism: Chitinophaga oryzae (Prokaryotes > Bacteria > Bacteroidota > Chitinophaga)
Derived from the reference map by orthology, which does not show that the pathway is active here.
Class: Genetic Information Processing > Replication and repair

A complex network of interacting proteins and enzymes is required for DNA replication. Generally, DNA replication follows a multistep enzymatic pathway. At the DNA replication fork, a DNA helicase (DnaB or MCM complex) precedes the DNA synthetic machinery and unwinds the duplex parental DNA in cooperation with the SSB or RPA. On the leading strand, replication occurs continuously in a 5 to 3 direction, whereas on the lagging strand, DNA replication occurs discontinuously by synthesis and joining of short Okazaki fragments. In prokaryotes, the leading strand replication apparatus consists of a DNA polymerase (pol III core), a sliding clamp (beta), and a clamp loader (gamma delta complex). The DNA primase (DnaG) is needed to form RNA primers. Normally, during replication of the lagging-strand DNA template, an RNA primer is removed either by an RNase H or by the 5 to 3 exonuclease activity of DNA pol I, and the DNA ligase joins the Okazaki fragments. In eukaryotes, three DNA polymerases (alpha, delta, and epsilon) have been identified. DNA primase forms a permanent complex with DNA polymerase alpha. PCNA and RFC function as a clamp and a clamp loader. FEN 1 and RNase H1 remove the RNA from the Okazaki fragments and DNA ligase I joins the DNA.

## Genes
  HF329_00035: 3'-5' exonuclease [K02342; EC 2.7.7.7]
  HF329_07805: GIY-YIG nuclease family protein [K02342; EC 2.7.7.7]
  dnaE (HF329_13785): DNA polymerase III subunit alpha [K02337; EC 2.7.7.7]
  HF329_20395: DNA polymerase III subunit alpha [K02337; EC 2.7.7.7]
  HF329_27765: DNA polymerase III subunit alpha [K02337; EC 2.7.7.7]
  HF329_29490: DNA polymerase III subunit gamma/tau [K02343; EC 2.7.7.7]
  HF329_24635: hypothetical protein [K02341; EC 2.7.7.7]
  holA (HF329_19030): DNA polymerase III subunit delta [K02340; EC 2.7.7.7]
  dnaN (HF329_26000): DNA polymerase III subunit beta [K02338; EC 2.7.7.7]
  dnaB (HF329_29005): replicative DNA helicase [K02314; EC 5.6.2.3]
  dnaG (HF329_32645): DNA primase [K02316; EC 2.7.7.101]
  HF329_24305: single-stranded DNA-binding protein [K03111]
  ssb (HF329_31780): single-stranded DNA-binding protein [K03111]
  rnhA (HF329_06690): ribonuclease HI [K03469; EC 3.1.26.4]
  HF329_24830: ribonuclease HII [K03470; EC 3.1.26.4]
  polA (HF329_25480): DNA polymerase I [K02335; EC 2.7.7.7]
  ligA (HF329_23720): NAD-dependent DNA ligase LigA [K01972; EC 6.5.1.2]
